Organism: Paenibacillus nuruki. Proteins placed by automatic annotation (unreviewed entries).

Sub-pathway: S-adenosyl-L-methionine from L-methionine
Step 1 of 1: methionine adenosyltransferase (EC 2.5.1.6). Genes: metK (PTI45_03266, A0A1E3L0L0)
  L-methionine + ATP + H2O = S-adenosyl-L-methionine + phosphate + diphosphate [RHEA:21080]

Pathway: S-adenosyl-L-methionine biosynthesis (amino-acid biosynthesis) in Paenibacillus nuruki.
